Pyridoxal 5'-phosphate salvage in Polyporus arcularius HHB13444

Class: Cofactor metabolism. Proteins placed by automatic annotation (unreviewed entries).

Other members. Genes: K466DRAFT_486550 (A0A5C3PJ40)
